A KEGG organism pathway
Organism: Paenibacillus pabuli (Prokaryotes > Bacteria > Bacilli > Paenibacillus)
The steps and any description are KEGG's general ones. This genome's genes are matched to them by orthology.

Interactions and regulation (reference wiring, genes placed by orthology)
* KET34_00595 [spo0F] activates spo0A by phosphorylation.
* KET34_27660 [spo0B] activates spo0A by phosphorylation.
* KET34_19270 [nisK] activates KET34_19265 [nisR] by phosphorylation.
* KET34_19265 [nisR] induces expression of KET34_19270 [nisK] and KET34_19265 [nisR].

Genes
* hfq (KET34_21190): RNA chaperone Hfq [K03666]
* trpE (KET34_22130): anthranilate synthase component I [K01657; EC 4.1.3.27]
* KET34_01235: response regulator [K07667]
* KET34_32160: ABC transporter substrate-binding protein [K02055]
* KET34_17070: extracellular solute-binding protein [K02055]
* KET34_19870: extracellular solute-binding protein [K02055]
* KET34_32145: ABC transporter permease [K02053]
* KET34_17085: ABC transporter permease subunit [K02053]
* KET34_19880: ABC transporter permease subunit [K02053]
* KET34_32150: ABC transporter permease [K02054]
* KET34_17080: ABC transporter permease [K02054]
* KET34_19865: ABC transporter permease subunit [K02054]
* KET34_32140: ABC transporter ATP-binding protein [K02052]
* KET34_19935: ABC transporter ATP-binding protein [K02052]
* KET34_19875: ABC transporter ATP-binding protein [K02052]
* KET34_18105: N-acyl homoserine lactonase family protein [K13075; EC 3.1.1.81]
* KET34_18655: N-acyl homoserine lactonase family protein [K13075; EC 3.1.1.81]
* KET34_32790: hypothetical protein [K01728; EC 4.2.2.2]
* KET34_09120: hypothetical protein [K01218; EC 3.2.1.78]
* KET34_14895: glycoside hydrolase family 5 protein [K01218; EC 3.2.1.78]
* KET34_20410: beta-mannosidase [K01218; EC 3.2.1.78]
* KET34_32395: GTP cyclohydrolase II [K01497; EC 3.5.4.25]
* ribD (KET34_22630): bifunctional diaminohydroxyphosphoribosylaminopyrimidine deaminase/5-amino-6-(5-phosphoribosylamino)uracil reductase RibD [K11752; EC 3.5.4.26, 1.1.1.193]
* KET34_14820: DMT family transporter [K09936]
* KET34_14830: DMT family transporter [K09936]
* KET34_29605: efflux RND transporter periplasmic adaptor subunit [K18306]
* KET34_24250: peptide ABC transporter substrate-binding protein [K15580]
* KET34_24245: ABC transporter permease [K15581]
* KET34_24240: ABC transporter permease [K15582]
* KET34_25965: hypothetical protein [K02035]
* KET34_28335: ABC transporter substrate-binding protein [K02035]
* KET34_02960: ABC transporter substrate-binding protein [K02035]
* KET34_04475: ABC transporter substrate-binding protein [K02035]
* KET34_05930: ABC transporter substrate-binding protein [K02035]
* KET34_06150: ABC transporter substrate-binding protein [K02035]
* KET34_07735: ABC transporter substrate-binding protein [K02035]
* KET34_34180: ABC transporter substrate-binding protein [K02035]
* KET34_14190: ABC transporter substrate-binding protein [K02035]
* KET34_15140: ABC transporter substrate-binding protein [K02035]
* KET34_15500: ABC transporter substrate-binding protein [K02035]
* KET34_16825: ABC transporter substrate-binding protein [K02035]
* KET34_17545: ABC transporter substrate-binding protein [K02035]
* KET34_06890: ABC transporter substrate-binding protein [K02035]
* KET34_25955: ABC transporter permease [K02033]
* KET34_28330: ABC transporter permease [K02033]
* KET34_02950: ABC transporter permease [K02033]
* KET34_04480: ABC transporter permease [K02033]
* KET34_05935: ABC transporter permease [K02033]
* KET34_06155: ABC transporter permease [K02033]
* KET34_06895: ABC transporter permease [K02033]
* KET34_07740: ABC transporter permease [K02033]
* KET34_34175: ABC transporter permease [K02033]
* KET34_14195: ABC transporter permease [K02033]
* KET34_15145: ABC transporter permease [K02033]
* KET34_15505: ABC transporter permease [K02033]
* KET34_16830: ABC transporter permease [K02033]
* KET34_17540: ABC transporter permease [K02033]
* KET34_25960: ABC transporter permease [K02034]
* KET34_28325: ABC transporter permease [K02034]
* KET34_02955: ABC transporter permease [K02034]
* KET34_04485: ABC transporter permease [K02034]
* KET34_05940: ABC transporter permease [K02034]
* KET34_06160: ABC transporter permease [K02034]
* KET34_06900: ABC transporter permease [K02034]
* KET34_07745: ABC transporter permease [K02034]
* KET34_34170: ABC transporter permease [K02034]
* KET34_14200: ABC transporter permease [K02034]
* KET34_15150: ABC transporter permease [K02034]
* KET34_15510: ABC transporter permease [K02034]
* KET34_16835: ABC transporter permease [K02034]
* KET34_17535: ABC transporter permease [K02034]
* KET34_24235: ABC transporter ATP-binding protein [K02031]
* KET34_25950: ABC transporter ATP-binding protein [K02031]
* KET34_02970: ABC transporter ATP-binding protein [K02031]
* KET34_04490: ABC transporter ATP-binding protein [K02031]
* KET34_05945: ABC transporter ATP-binding protein [K02031]
* KET34_06165: ABC transporter ATP-binding protein [K02031]
* KET34_07750: ABC transporter ATP-binding protein [K02031]
* KET34_34165: ABC transporter ATP-binding protein [K02031]
* KET34_15155: ABC transporter ATP-binding protein [K02031]
* KET34_16840: ABC transporter ATP-binding protein [K02031]
* KET34_14205: ABC transporter ATP-binding protein [K02031]
* KET34_02975: dipeptide ABC transporter ATP-binding protein [K02032]
* KET34_04495: ATP-binding cassette domain-containing protein [K02032]
* KET34_05950: ABC transporter ATP-binding protein [K02032]
* KET34_06170: ATP-binding cassette domain-containing protein [K02032]
* KET34_07755: ABC transporter ATP-binding protein [K02032]
* KET34_34160: dipeptide ABC transporter ATP-binding protein [K02032]
* KET34_14210: ABC transporter ATP-binding protein [K02032]
* KET34_15160: dipeptide ABC transporter ATP-binding protein [K02032]
* KET34_16845: ATP-binding cassette domain-containing protein [K02032]
* yidC (KET34_34280): membrane protein insertase YidC [K03217]
* yidC (KET34_14500): membrane protein insertase YidC [K03217]
* secE (KET34_30750): preprotein translocase subunit SecE [K03073]
* secG (KET34_00935): preprotein translocase subunit SecG [K03075]
* secY (KET34_30575): preprotein translocase subunit SecY [K03076]
* yajC (KET34_27520): preprotein translocase subunit YajC [K03210]
* secA (KET34_31100): preprotein translocase subunit SecA [K03070; EC 7.4.2.8]
* KET34_19530: accessory Sec system translocase SecA2 [K03070; EC 7.4.2.8]
* ftsY (KET34_12445): signal recognition particle-docking protein FtsY [K03110]
* ffh (KET34_12460): signal recognition particle protein [K03106; EC 3.6.5.4]
* KET34_31220: response regulator transcription factor [K07692]
* KET34_00595: response regulator [K02490]
* KET34_27660: Spo0B domain-containing protein [K06375; EC 2.7.-.-]
* spo0A (KET34_22825): sporulation transcription factor Spo0A [K07699]
* KET34_19270: HAMP domain-containing histidine kinase [K20487; EC 2.7.13.3]
* KET34_19265: response regulator transcription factor [K20488]

The pathway described above: Quorum sensing - Paenibacillus pabuli
KEGG pathway ppab02024
Class: Cellular Processes > Cellular community - prokaryotes
